Glycolysis in Microbacterium caowuchunii

Class: Carbohydrate degradation. Proteins placed by automatic annotation (unreviewed entries).

Sub-pathway: D-glyceraldehyde 3-phosphate and glycerone phosphate from D-glucose
Step 2 of 4: glucose-6-phosphate isomerase (EC 5.3.1.9). Genes: pgi (F6B40_13565, A0A5N0T9Z9)
  alpha-D-glucose 6-phosphate = beta-D-fructose 6-phosphate [RHEA:11816]
Step 3 of 4: 6-phosphofructokinase (EC 2.7.1.11). Genes: pfkA (F6B40_15005, A0A5N0T501)
  beta-D-fructose 6-phosphate + ATP = beta-D-fructose 1,6-bisphosphate + ADP + H(+) [RHEA:16109]
Step 4 of 4: fructose-bisphosphate aldolase (EC 4.1.2.13). Genes: fbaA (F6B40_13305, A0A5N0TBA0)
  beta-D-fructose 1,6-bisphosphate = D-glyceraldehyde 3-phosphate + dihydroxyacetone phosphate [RHEA:14729]

Sub-pathway: D-glyceraldehyde 3-phosphate from glycerone phosphate
Step 1 of 1: triose-phosphate isomerase (EC 5.3.1.1). Genes: F6B40_11390 (A0A5N0TEB7), tpiA (F6B40_05160, A0A5N0TIV5)
  D-glyceraldehyde 3-phosphate = dihydroxyacetone phosphate [RHEA:18585]

Sub-pathway: pyruvate from D-glyceraldehyde 3-phosphate
Step 2 of 5: phosphoglycerate kinase (EC 2.7.2.3). Genes: pgk (F6B40_05155, A0A5N0TL53)
  (2R)-3-phosphoglycerate + ATP = (2R)-3-phospho-glyceroyl phosphate + ADP [RHEA:14801]
Step 3 of 5: phosphoglycerate mutase (2,3-diphosphoglycerate-dependent) (EC 5.4.2.11); phosphoglycerate mutase (2,3-diphosphoglycerate-independent) (EC 5.4.2.12). Genes: gpmA (F6B40_12535, A0A5N0TBC9)
  (2R)-2-phosphoglycerate = (2R)-3-phosphoglycerate [RHEA:15901]
Step 4 of 5: phosphopyruvate hydratase (EC 4.2.1.11). Genes: eno (F6B40_13465, A0A5J6KYP2)
  (2R)-2-phosphoglycerate = phosphoenolpyruvate + H2O [RHEA:10164]
Step 5 of 5: pyruvate kinase (EC 2.7.1.40). Genes: pyk (F6B40_05660, A0A5N0TLW2)
  pyruvate + ATP = phosphoenolpyruvate + ADP + H(+) [RHEA:18157]
